EMBL GEMs Leucobacter celer subsp astrifaciens CBX151: Methylglyoxal Metabolism
Organism: Leucobacter celer subsp astrifaciens CBX151
4 reactions and 7 genes.
The model file names no subsystems; reactions are grouped by the subsystem or pathway that their identifiers have in BiGG, VMH, KEGG or MetaCyc, so a group may be only a fragment of its pathway.

1. Hydroxyacylglutathione hydrolase, EC 3.1.2.6
   H2O + (R)-S-Lactoylglutathione => Reduced glutathione + H+ + D-Lactate  (cytosol)
   Genes: WP_053382970.1 or WP_053383952.1 or WP_053384576.1

2. Methylglyoxal synthase, EC 4.2.3.3
   Dihydroxyacetone phosphate => Methylglyoxal + Phosphate  (cytosol)
   Genes: WP_053385067.1 (can also be spontaneous)

3. Aldose reductase (methylglyoxal), EC 1.1.1.-
   H+ + Methylglyoxal + Nicotinamide adenine dinucleotide phosphate - reduced => Acetol + Nicotinamide adenine dinucleotide phosphate  (cytosol)
   Genes: WP_053382694.1 or WP_053383135.1 or WP_053383562.1

4. D-Lactaldehyde:NAD+ 1-oxidoreductase, EC 1.1.1.79
   H+ + Methylglyoxal + Nicotinamide adenine dinucleotide - reduced => D-Lactaldehyde + Nicotinamide adenine dinucleotide  (cytosol)

Genes: WP_053382694.1, WP_053383135.1, WP_053383562.1, WP_053382970.1, WP_053383952.1, WP_053384576.1, WP_053385067.1